Organism: Hordeum vulgare
Source: MapMan bin assignment (PLAZA 5.0)

Biosynthesis (42):
Horvu_MOREX_1H01G320300 Horvu_MOREX_1H01G497400 Horvu_MOREX_2H01G151300 Horvu_MOREX_2H01G245200 Horvu_MOREX_2H01G656700 Horvu_MOREX_2H01G665400 Horvu_MOREX_2H01G686300 Horvu_MOREX_2H01G735800 Horvu_MOREX_2H01G800500 Horvu_MOREX_3H01G248600 Horvu_MOREX_3H01G461200 Horvu_MOREX_3H01G502200 Horvu_MOREX_3H01G606100 Horvu_MOREX_4H01G028900 Horvu_MOREX_4H01G037700 Horvu_MOREX_4H01G041200 Horvu_MOREX_4H01G045900 Horvu_MOREX_4H01G059400 Horvu_MOREX_4H01G110400 Horvu_MOREX_4H01G171500 Horvu_MOREX_4H01G233600 Horvu_MOREX_4H01G254700 Horvu_MOREX_4H01G261700 Horvu_MOREX_4H01G341000 Horvu_MOREX_4H01G370000
Horvu_MOREX_4H01G377100 Horvu_MOREX_4H01G412400 Horvu_MOREX_5H01G003300 Horvu_MOREX_5H01G078200 Horvu_MOREX_5H01G232500 Horvu_MOREX_5H01G347200 Horvu_MOREX_5H01G410500 Horvu_MOREX_5H01G468600 Horvu_MOREX_6H01G596000 Horvu_MOREX_7H01G179900 Horvu_MOREX_7H01G241900 Horvu_MOREX_7H01G254100 Horvu_MOREX_7H01G394800 Horvu_MOREX_7H01G445100 Horvu_MOREX_7H01G475100 Horvu_MOREX_7H01G589600 Horvu_MOREX_Un01G018800

Degradation (22):
Horvu_MOREX_7H01G180700, Horvu_MOREX_4H01G449700, Horvu_MOREX_4H01G212700, Horvu_MOREX_1H01G012200, Horvu_MOREX_5H01G184600, Horvu_MOREX_6H01G517900, Horvu_MOREX_5H01G015900, Horvu_MOREX_1H01G569900, Horvu_MOREX_7H01G355400, Horvu_MOREX_6H01G213500, Horvu_MOREX_2H01G087000, Horvu_MOREX_7H01G441500, Horvu_MOREX_1H01G094200, Horvu_MOREX_4H01G310500, Horvu_MOREX_7H01G208100, Horvu_MOREX_7H01G104400, Horvu_MOREX_4H01G309600, Horvu_MOREX_1H01G094400, Horvu_MOREX_5H01G265100, Horvu_MOREX_5H01G196200, Horvu_MOREX_3H01G133100, Horvu_MOREX_6H01G025100

MapMan bin: Multi-process regulation > phosphatidylinositol and inositol phosphate system
Identifier: 27.5
Parent bin: Multi-process regulation
Child terms with annotated genes: Multi-process regulation > phosphatidylinositol and inositol phosphate system > biosynthesis (42); Multi-process regulation > phosphatidylinositol and inositol phosphate system > degradation (22)
